A KEGG organism pathway
Organism: Azospirillum brasilense Az39 (Prokaryotes > Bacteria > Alphaproteobacteria > Azospirillum)
Genes are placed on KEGG's reference pathway by orthology. The organism may not use every step.

Reactions:
Malonyl-CoA + Acyl-carrier protein => Malonyl-[acyl-carrier protein]. Malonyl-CoA + Acyl-carrier protein <=> CoA + Malonyl-[acyl-carrier protein] (R01626, EC 2.3.1.39). Catalysed by [acyl-carrier-protein] S-malonyltransferase: ABAZ39_06290.
Apo-[acyl-carrier protein] => Acyl-carrier protein. CoA + Apo-[acyl-carrier protein] <=> Adenosine 3',5'-bisphosphate + Acyl-carrier protein (R01625, EC 2.7.8.7). Catalysed by holo-[acyl-carrier protein] synthase: ABAZ39_17750.

Other genes on the map:
ABAZ39_06300: acyl carrier protein [K02078]
ABAZ39_10735: acyl carrier protein [K02078]
ABAZ39_10740: acyl carrier protein [K02078]
ABAZ39_18235: hypothetical protein [K02078]

Name of this pathway: Mycolic acid biosynthesis - Azospirillum brasilense Az39
KEGG pathway abq00074
Class: Metabolism > Lipid metabolism

Mycolic acids are alpha-alkyl, beta-hydroxy long-chain fatty acids, which are essential components of the cell walls of mycobacteria and related bacteria such as Nocardia and Rhodococcus. The structures of mycolic acids are composed of a meromycolic chain and an alpha-branch. Functional groups and carbon chain lengths vary depending on the genus, species and strain levels of bacteria. Corynebacteria also synthesize mycolic acids, called corynomycolic acids, which are shorter and less modified than mycobacterial mycolic acids. In mycobacteria, the biosynthetic pathway starts with de novo synthesis and elongation of fatty acids by FAS I and FAS II, respectively. FAS II products undergo further elongation, desaturation and modification to produce meromycolic acids, while carboxylation of very-long-chain acyl-CoA further elongated by FAS I yields carboxyacyl-CoA (alpha-branch). Mycolic beta-ketoester formed by condensation of the activated meromycolic chain and the carboxylated acyl chain, upon reduction, leads to the mature mycolate, TMM (trehalose monomycolate). Mycolyltransferase (Ag85) then catalyzes the transfer of a mycolate from TMM to the cell wall arabinogalactan and to other TMMs to form mAGP and TDM (trehalose dimycolate), respectively.
